MapMan bin: RNA biosynthesis > transcriptional regulation > Homeobox  transcription factor superfamily > transcription factor (LD)
Species: Zea mays
Database: MapMan bin assignment (MapMan store resource 537)
Identifier: 15.5.3.9
Parent bin: RNA biosynthesis > transcriptional regulation > Homeobox  transcription factor superfamily

Genes assigned to this bin (1):
- LOC103650799 (homeobox protein LUMINIDEPENDENS)
